Pathway: Valine, leucine and isoleucine degradation - Subtercola sp. PAMC28395
KEGG pathway subt00280
Organism: Subtercola sp. PAMC28395 (Prokaryotes > Bacteria > Actinomycetota > Subtercola)
The steps and any description are KEGG's general ones. This genome's genes are matched to them by orthology.
Class: Metabolism > Amino acid metabolism

## Reactions
- L-Leucine <=> 4-Methyl-2-oxopentanoate. L-Leucine + 2-Oxoglutarate <=> 4-Methyl-2-oxopentanoate + L-Glutamate (R01090, EC 2.6.1.42). Catalysed by branched-chain amino acid aminotransferase: KPL76_07050.
- 4-Methyl-2-oxopentanoate + Thiamin diphosphate => 3-Methyl-1-hydroxybutyl-ThPP. 4-Methyl-2-oxopentanoate + Thiamin diphosphate <=> 3-Methyl-1-hydroxybutyl-ThPP + CO2 (R07601, EC 1.2.4.4). Catalysed by 2-oxoisovalerate dehydrogenase E1 component subunit alpha: KPL76_04440; 2-oxoisovalerate dehydrogenase E1 component subunit beta: KPL76_04435; 2-oxoisovalerate dehydrogenase E1 component: KPL76_03885.
- 3-Methyl-1-hydroxybutyl-ThPP + Enzyme N6-(lipoyl)lysine <=> [Dihydrolipoyllysine-residue (2-methylpropanoyl)transferase] S-(3-methylbutanoyl)dihydrolipoyllysine + Thiamin diphosphate (R07602, EC 1.2.4.4). Catalysed by 2-oxoisovalerate dehydrogenase E1 component subunit alpha: KPL76_04440; 2-oxoisovalerate dehydrogenase E1 component subunit beta: KPL76_04435; 2-oxoisovalerate dehydrogenase E1 component: KPL76_03885.
- [Dihydrolipoyllysine-residue (2-methylpropanoyl)transferase] S-(3-methylbutanoyl)dihydrolipoyllysine => 3-Methylbutanoyl-CoA + Enzyme N6-(dihydrolipoyl)lysine. 3-Methylbutanoyl-CoA + Enzyme N6-(dihydrolipoyl)lysine <=> CoA + [Dihydrolipoyllysine-residue (2-methylpropanoyl)transferase] S-(3-methylbutanoyl)dihydrolipoyllysine (R04097, EC 2.3.1.168). Catalysed by 2-oxoisovalerate dehydrogenase E2 component (dihydrolipoyl transacylase): KPL76_04430.
- Enzyme N6-(dihydrolipoyl)lysine => Enzyme N6-(lipoyl)lysine. Enzyme N6-(dihydrolipoyl)lysine + NAD+ <=> Enzyme N6-(lipoyl)lysine + NADH + H+ (R07618, EC 1.8.1.4). Catalysed by dihydrolipoyl dehydrogenase: lpdA (KPL76_11950), lpdA (KPL76_13940).
- Propanoyl-CoA => (S)-Methylmalonyl-CoA. ATP + Propanoyl-CoA + HCO3- <=> ADP + Orthophosphate + (S)-Methylmalonyl-CoA (R01859, EC 6.4.1.3). Catalysed by acetyl-CoA/propionyl-CoA/long-chain acyl-CoA carboxylase, biotin carboxylase, biotin carboxyl carrier protein: KPL76_06565; propionyl-CoA/long-chain acyl-CoA carboxylase carboxyl transferase subunit: KPL76_06600.
- 3-Methyl-2-oxobutanoic acid + Thiamin diphosphate => 2-Methyl-1-hydroxypropyl-ThPP. 3-Methyl-2-oxobutanoic acid + Thiamin diphosphate <=> 2-Methyl-1-hydroxypropyl-ThPP + CO2 (R07599, EC 1.2.4.4). Catalysed by 2-oxoisovalerate dehydrogenase E1 component subunit alpha: KPL76_04440; 2-oxoisovalerate dehydrogenase E1 component subunit beta: KPL76_04435; 2-oxoisovalerate dehydrogenase E1 component: KPL76_03885.
- 2-Methyl-1-hydroxypropyl-ThPP + Enzyme N6-(lipoyl)lysine <=> [Dihydrolipoyllysine-residue (2-methylpropanoyl)transferase] S-(2-methylpropanoyl)dihydrolipoyllysine + Thiamin diphosphate (R07600, EC 1.2.4.4). Catalysed by 2-oxoisovalerate dehydrogenase E1 component subunit alpha: KPL76_04440; 2-oxoisovalerate dehydrogenase E1 component subunit beta: KPL76_04435; 2-oxoisovalerate dehydrogenase E1 component: KPL76_03885.
- (S)-3-Methyl-2-oxopentanoic acid + Thiamin diphosphate => 2-Methyl-1-hydroxybutyl-ThPP. (S)-3-Methyl-2-oxopentanoic acid + Thiamin diphosphate <=> 2-Methyl-1-hydroxybutyl-ThPP + CO2 (R07603, EC 1.2.4.4). Catalysed by 2-oxoisovalerate dehydrogenase E1 component subunit alpha: KPL76_04440; 2-oxoisovalerate dehydrogenase E1 component subunit beta: KPL76_04435; 2-oxoisovalerate dehydrogenase E1 component: KPL76_03885.
- Enzyme N6-(lipoyl)lysine + 2-Methyl-1-hydroxybutyl-ThPP => [Dihydrolipoyllysine-residue (2-methylpropanoyl)transferase] S-(2-methylbutanoyl)dihydrolipoyllysine + Thiamin diphosphate. 2-Methyl-1-hydroxybutyl-ThPP + Enzyme N6-(lipoyl)lysine <=> [Dihydrolipoyllysine-residue (2-methylpropanoyl)transferase] S-(2-methylbutanoyl)dihydrolipoyllysine + Thiamin diphosphate (R07604, EC 1.2.4.4). Catalysed by 2-oxoisovalerate dehydrogenase E1 component subunit alpha: KPL76_04440; 2-oxoisovalerate dehydrogenase E1 component subunit beta: KPL76_04435; 2-oxoisovalerate dehydrogenase E1 component: KPL76_03885.
- [Dihydrolipoyllysine-residue (2-methylpropanoyl)transferase] S-(2-methylbutanoyl)dihydrolipoyllysine => (S)-2-Methylbutanoyl-CoA + Enzyme N6-(dihydrolipoyl)lysine. (S)-2-Methylbutanoyl-CoA + Enzyme N6-(dihydrolipoyl)lysine <=> CoA + [Dihydrolipoyllysine-residue (2-methylpropanoyl)transferase] S-(2-methylbutanoyl)dihydrolipoyllysine (R03174, EC 2.3.1.168). Catalysed by 2-oxoisovalerate dehydrogenase E2 component (dihydrolipoyl transacylase): KPL76_04430.
- 2-Methylacetoacetyl-CoA => Propanoyl-CoA + Acetyl-CoA. Propanoyl-CoA + Acetyl-CoA <=> CoA + 2-Methylacetoacetyl-CoA (R00927, EC 2.3.1.16). Catalysed by acetyl-CoA acyltransferase: KPL76_03625, KPL76_11840.
- Acetyl-CoA <=> Acetoacetyl-CoA. 2 Acetyl-CoA <=> CoA + Acetoacetyl-CoA (R00238, EC 2.3.1.16, 2.3.1.9). Catalysed by acetyl-CoA C-acetyltransferase: KPL76_01435, KPL76_14515; acetyl-CoA acyltransferase: KPL76_03625, KPL76_11840.
- [Dihydrolipoyllysine-residue (2-methylpropanoyl)transferase] S-(2-methylpropanoyl)dihydrolipoyllysine => 2-Methylpropanoyl-CoA + Enzyme N6-(dihydrolipoyl)lysine. 2-Methylpropanoyl-CoA + Enzyme N6-(dihydrolipoyl)lysine <=> CoA + [Dihydrolipoyllysine-residue (2-methylpropanoyl)transferase] S-(2-methylpropanoyl)dihydrolipoyllysine (R02662, EC 2.3.1.168). Catalysed by 2-oxoisovalerate dehydrogenase E2 component (dihydrolipoyl transacylase): KPL76_04430.
- (S)-Methylmalonate semialdehyde => Methylmalonate. (S)-Methylmalonate semialdehyde + NAD+ + H2O <=> Methylmalonate + NADH + H+ (R03869, EC 1.2.1.3). Catalysed by aldehyde dehydrogenase (NAD+): KPL76_03440, KPL76_07740, KPL76_12355.
- Acetoacetate <=> Acetoacetyl-CoA. Succinyl-CoA + Acetoacetate <=> Succinate + Acetoacetyl-CoA (R00410, EC 2.8.3.5). Catalysed by 3-oxoacid CoA-transferase subunit A: KPL76_01425; 3-oxoacid CoA-transferase subunit B: KPL76_01430.
- L-Valine <=> 3-Methyl-2-oxobutanoic acid. L-Valine + 2-Oxoglutarate <=> 3-Methyl-2-oxobutanoic acid + L-Glutamate (R01214, EC 2.6.1.42). Catalysed by branched-chain amino acid aminotransferase: KPL76_07050.
- 2-Methyl-3-oxopropanoate => Propanoyl-CoA. 2-Methyl-3-oxopropanoate + CoA + NAD+ <=> Propanoyl-CoA + CO2 + NADH + H+ (R00922, EC 1.2.1.27). Catalysed by malonate-semialdehyde dehydrogenase (acetylating) / methylmalonate-semialdehyde dehydrogenase: KPL76_01640, KPL76_13715.
- L-Isoleucine <=> (S)-3-Methyl-2-oxopentanoic acid. L-Isoleucine + 2-Oxoglutarate <=> (S)-3-Methyl-2-oxopentanoic acid + L-Glutamate (R02199, EC 2.6.1.42). Catalysed by branched-chain amino acid aminotransferase: KPL76_07050.
- L-3-Aminoisobutanoate <=> (S)-Methylmalonate semialdehyde. L-3-Aminoisobutanoate + 2-Oxoglutarate <=> (S)-Methylmalonate semialdehyde + L-Glutamate (R04188, EC 2.6.1.22). Catalysed by 4-aminobutyrate aminotransferase / (S)-3-amino-2-methylpropionate transaminase / 5-aminovalerate transaminase: KPL76_02215, gabT (KPL76_12620).
